Lipopolysaccharide biosynthesis in Geothermobacter hydrogeniphilus

Class: Bacterial outer membrane biogenesis. Proteins placed by automatic annotation (unreviewed entries).

Member: 3-deoxy-8-phosphooctulonate synthase (EC 2.5.1.55). Genes: kdsA (B5V00_09720, A0A1X0Y3A5)
  D-arabinose 5-phosphate + phosphoenolpyruvate + H2O = 3-deoxy-alpha-D-manno-2-octulosonate-8-phosphate + phosphate [RHEA:14053]
